L-serine biosynthesis in Pasteurella bettyae CCUG 2042

Class: Amino-acid biosynthesis. Proteins placed by automatic annotation (unreviewed entries).

Sub-pathway: L-serine from 3-phospho-D-glycerate
Step 1 of 3: phosphoglycerate dehydrogenase (EC 1.1.1.95); 2-oxoglutarate reductase (EC 1.1.1.399). Genes: serA (HMPREF1052_1429, I3DFJ4)
  (2R)-3-phosphoglycerate + NAD(+) = 3-phosphooxypyruvate + NADH + H(+) [RHEA:12641]
  (R)-2-hydroxyglutarate + NAD(+) = 2-oxoglutarate + NADH + H(+) [RHEA:49612]
Step 2 of 3: phosphoserine transaminase (EC 2.6.1.52). Genes: serC (HMPREF1052_0507, I3D7R8)
  O-phospho-L-serine + 2-oxoglutarate = 3-phosphooxypyruvate + L-glutamate [RHEA:14329]
  4-(phosphooxy)-L-threonine + 2-oxoglutarate = (R)-3-hydroxy-2-oxo-4-phosphooxybutanoate + L-glutamate [RHEA:16573]
Step 3 of 3: phosphoserine phosphatase (EC 3.1.3.3). Genes: serB (HMPREF1052_1444, I3DFE0)
  O-phospho-L-serine + H2O = L-serine + phosphate [RHEA:21208]
  O-phospho-D-serine + H2O = D-serine + phosphate [RHEA:24873]
